Organism: Saccharomyces cerevisiae

Inferred computationally, by protein orthology, from the curated human pathway; names of forms and residue numbers follow that pathway's proteins.

Steps:

(1) Removal of remaining Flap
Inputs: Processive complex:Okazaki fragments:Remaining Flap
Outputs: Processive complex:nicked DNA from adjacent Okazaki fragments
Compartment: nucleoplasm
Enzyme or catalyst: FEN1 (RAD27), 5'-flap endonuclease activity
Where:
  Processive complex:Okazaki fragments:Remaining Flap = complex of Processive complex, Okazaki fragment, Remaining Flap
  Processive complex = complex of DNA Polymerase delta tetramer, RNA primer-DNA primer:origin duplex:PCNA
  DNA Polymerase delta tetramer = complex of POL31, Ghost homologue of POLD3, Ghost homologue of POLD4, POLD1 (POL3)
  RNA primer-DNA primer:origin duplex:PCNA = complex of RNA primer-DNA primer:origin duplex, PCNA homotrimer
  RNA primer-DNA primer:origin duplex = complex of DNA primer, RNA primer:origin duplex:DNA polymerase alpha:primase complex
  RNA primer:origin duplex:DNA polymerase alpha:primase complex = complex of ARS, DNA polymerase alpha:primase, RNA primer
  DNA polymerase alpha:primase = complex of POL12, POLA1 (POL1), PRIM1:PRIM2
  PRIM1:PRIM2 = complex of PRI1, PRIM2 (PRI2)
  PCNA homotrimer = complex of 3 POL30
  Processive complex:nicked DNA from adjacent Okazaki fragments = complex of Processive complex, Okazaki fragment minus Flap
Evidence (PubMed): 9080773, 11825897, 8824221, 7876218, 10806216, 10409700, 8131753
Leads on, in another pathway, to: Joining of adjacent Okazaki fragments

Genes (8): POL1, POL12, POL3, POL30, POL31, PRI1, PRI2, RAD27

Pathway: Removal of the Flap Intermediate
Reactome R-SCE-69166

Parent pathway: Processive synthesis on the lagging strand

Evidence (PubMed): 1671046, 7644470, 7926735, 8131753